LPS lipid A biosynthesis in Parahaemophilus pittmaniae

Class: Bacterial outer membrane biogenesis. Proteins placed by automatic annotation (unreviewed entries).

Member: UDP-N-acetylglucosamine diphosphorylase (EC 2.7.7.23); glucosamine-1-phosphate N-acetyltransferase (EC 2.3.1.157). Genes: glmU (NCTC13335_00254, A0A377IVY5)
  N-acetyl-alpha-D-glucosamine 1-phosphate + UTP + H(+) = UDP-N-acetyl-alpha-D-glucosamine + diphosphate [RHEA:13509]
  alpha-D-glucosamine 1-phosphate + acetyl-CoA = N-acetyl-alpha-D-glucosamine 1-phosphate + CoA + H(+) [RHEA:13725]
Member: UDP-3-O-(3-hydroxymyristoyl)glucosamine N-acyltransferase (EC 2.3.1.191). Genes: lpxD (NCTC13335_00978, A0A377IXW4)
  a UDP-3-O-[(3R)-3-hydroxyacyl]-alpha-D-glucosamine + a (3R)-hydroxyacyl-[ACP] = a UDP-2-N,3-O-bis[(3R)-3-hydroxyacyl]-alpha-D-glucosamine + holo-[ACP] + H(+) [RHEA:53836]
Member: lipid-A-disaccharide synthase (EC 2.4.1.182). Genes: lpxB (NCTC13335_00975, A0A377IXX5)
  a lipid X + a UDP-2-N,3-O-bis[(3R)-3-hydroxyacyl]-alpha-D-glucosamine = a lipid A disaccharide + UDP + H(+) [RHEA:67828]
